Carbohydrate metabolism > sucrose metabolism > regulation of sucrose/starch partitioning > bifunctional 6-phosphofructo-2-kinase and fructose-2,6-bisphosphatase
Spirodela polyrhiza, MapMan bin assignment (PLAZA 5.0)

Identifier: 3.1.5.1
Parent bin: Carbohydrate metabolism > sucrose metabolism > regulation of sucrose/starch partitioning

Genes assigned to this bin (1):
- Spipo6G0064300
